Pathway: Virion - Lassa virus and SFTS virus - Neoarius graeffei (lesser salmon catfish)
KEGG pathway ngra03273
Organism: Neoarius graeffei (lesser salmon catfish) (Eukaryotes > Animals > Fishes > Siluriformes)
Derived from the reference map by orthology, which does not show that the pathway is active here.
Class: Genetic Information Processing > Information processing in viruses

[Genes]
* dag1 (132874654): dystroglycan 1 [K06265]
* 132892481: dystroglycan 1 [K06265]
* tfr1b (132867012): transferrin receptor [K06503]
* 132871864: transferrin receptor [K06503]
* tfr1a (132871865): transferrin receptor [K06503]
* lamp1a (132866091): lysosomal-associated membrane protein 1/2 [K06528]
* lamp1b (132891698): lysosomal-associated membrane protein 1/2 [K06528]
* pcdh1a (132873831): protocadherin delta 1 [K16498]
* pcdh7b (132883158): protocadherin delta 1 [K16498]
* pcdh7a (132883326): protocadherin delta 1 [K16498]
* 132885395: protocadherin delta 1 [K16498]
* pcdh20l (132890077): protocadherin delta 1 [K16498]
* 132890371: protocadherin delta 1 [K16498]
* pcdh11 (132890769): protocadherin delta 1 [K16498]
* pcdh20 (132899164): protocadherin delta 1 [K16498]
